zeaxanthin biosynthesis

Organism: Tarenaya hassleriana
Source: SpiderflowerCyc enzyme list, placed on PMN pathways by enzyme name (computationally predicted pathway/genome database)

Identifier: PWY-5944
Pathway class: C40 Carotenoid Biosynthesis
Part of: superpathway of carotenoid biosynthesis in plants
Linked pathways: β-carotene -> β-carotene biosynthesis
Evidence in the reference record: computational

Summary (from the reference record of this pathway):
General information: Carotenoids with cyclic ends are integral constituents of plants, algae and cyanobacteria photosynthetic reaction centers. Animals, including humans, cannot synthesize carotenoids, although they are an essential source of retinoids and vitamin A. These isoprenoids pigments are lipid-soluble and are involved in a variety of functions including: protection against photooxidative stress through energy-dissipation of excess light absorbed by the antenna pigments; light-harvest for photosynthesis; the prominent lutein, as well as zeaxanthin, are involved in the reduction of cataract and macular degeneration; others are exploited as coloring agents in flowers and fruits to attract pollinators (and in industry as food colorant) and agents of seed dispersal; finally they are precursors for the plant growth hormone abscisic acid and vitamin A (for a succinct review of the applications of carotenoids, see [PMID 15012246]). Carotenoids are C40 isoprenoids which consist of eight isoprene units and can be divided in two major groups: carotene and xanthophylls. Carotenes are linear or cyclized hydrocarbons such as lycopene, α-carotene and β-carotene. Xanthophylls are oxygenated derivatives (epoxy, keto or hydroxyl groups) of carotenes; for example: lutein, zeaxanthin. The carotenoid composition varies from species to species; the concentration and composition of xanthophylls are affected by light intensity and the accumulation of specific carotenoids in fruit and flower chromoplasts is a highly, developmentally regulated process [PMID 12232210, 8485401]. Important carotenoids variations are observed during fruit ripening (for review, see [PMID 10205893]). Higher plant chloroplasts typically accumulate lutein, β-carotene, violaxanthin and neoxanthin in the thylakoid membrane-bound photosystems [PMID 1885603]. β-Carotene is generally found in the reaction center where it plays a critical photoprotective role by quenching triplet chlorophyll and singlet oxygen, and can undergo rapid degradation during photooxidation. Adjacent to the reaction centers, in the core complex proteins, β-carotene and lutein can be found [PMID 1885603, 8444169]. Finally, the surrounding antenna complexes contain xanthophylls (lutein, violaxanthin and neoxanthin) [PMID 1885603, 8444169]. In the chromoplasts of ripening fruits and flower petals, and in the chloroplasts of senescing leaves, the carotenoids are found in membranes or in oil bodies or other structures within the stroma. This pathway: Carotenes are oxygenated in various ways (hydroxylation, epoxydation, de-epoxidation) to form xanthophylls which comprise most of the carotenoid pigments in the thylakoid membranes. Hydroxylations play an important role in the oxygenation of carotenes and are catalyzed by hydroxylases acting specifically onto β or ε rings. It has been postulated that the regulation of ε-cyclase, possibly through control of gene expression, determines xanthophylls composition in leaves and other plant tissues, since its products (δ-carotene) is destined to the α-carotene branch [PMID 10205893]. Zeaxanthin is one of the most common carotenoid alcohols found in nature. It is the pigment that gives corn, saffron, and many other plants their characteristic color. Zeaxanthin breaks down to form picrocrocin and safranal, which are responsible for the taste and aroma of saffron.

Reactions in order:
1. β-carotene + dioxygen + 2 reduced ferredoxin [iron-sulfur] cluster + 2 H+ => β-cryptoxanthin + H2O + 2 oxidized ferredoxin [iron-sulfur] cluster (EC 1.14.99.-; RXN-8025)
   enzyme: Beta-carotene 3-hydroxylase, encoded by LOC104811957, LOC104800269
2. β-cryptoxanthin + dioxygen + 2 reduced ferredoxin [iron-sulfur] cluster + 2 H+ => zeaxanthin + H2O + 2 oxidized ferredoxin [iron-sulfur] cluster (EC 1.14.99.-; RXN-8026)
   no enzyme is linked to this step in the database

Genes (2): LOC104811957, LOC104800269
